# RNA biosynthesis > transcriptional regulation > transcription factor (GeBP)

Organism: Capsicum annuum
Source: MapMan bin assignment (PLAZA 5.0)

Genes assigned to this bin (8):
CAN.G134.173, CAN.G157.14, CAN.G2006.4, CAN.G581.2, CAN.G666.2, CAN.G857.7, CAN.G86.22, CAN.G95.9

Identifier: 15.5.28
Parent bin: RNA biosynthesis > transcriptional regulation
